Pathway: Tyrosine metabolism - Phycisphaera mikurensis
KEGG pathway phm00350
Organism: Phycisphaera mikurensis (Prokaryotes > Bacteria > Planctomycetota > Phycisphaera)
Projected from a reference pathway through KEGG orthologs, so not all of it need apply to this organism.
Class: Metabolism > Amino acid metabolism

## Reactions
* L-Tyrosine <=> 3-(4-Hydroxyphenyl)pyruvate. L-Tyrosine + 2-Oxoglutarate <=> 3-(4-Hydroxyphenyl)pyruvate + L-Glutamate (R00734, EC 2.6.1.1, 2.6.1.9). Catalysed by aspartate aminotransferase: aspC (PSMK_20790); histidinol-phosphate aminotransferase: hisC (PSMK_22180).
